A KEGG organism pathway
Organism: Halopiger xanaduensis (Prokaryotes > Archaea > Methanobacteriota > Halopiger)
Derived from the reference map by orthology, which does not show that the pathway is active here.

[Reaction sequence 1 (genes listed for only part of it)]
1) Palmitoyl-CoA => trans-Hexadec-2-enoyl-CoA. Palmitoyl-CoA + FAD <=> trans-Hexadec-2-enoyl-CoA + FADH2 (R01279, EC 1.3.8.7). Catalysed by acyl-CoA dehydrogenase: Halxa_2592.
2) trans-Hexadec-2-enoyl-CoA <=> (S)-3-Hydroxyhexadecanoyl-CoA. Reaction R04738. No gene is listed for this step.
3) (S)-3-Hydroxyhexadecanoyl-CoA <=> 3-Oxopalmitoyl-CoA. Reaction R04737. No gene is listed for this step.
4) 3-Oxopalmitoyl-CoA <=> Tetradecanoyl-CoA + Acetyl-CoA. Tetradecanoyl-CoA + Acetyl-CoA <=> CoA + 3-Oxopalmitoyl-CoA (R03991, EC 2.3.1.16). Catalysed by acetyl-CoA acyltransferase: Halxa_1757.
5) Tetradecanoyl-CoA => trans-Tetradec-2-enoyl-CoA. Tetradecanoyl-CoA + FAD <=> trans-Tetradec-2-enoyl-CoA + FADH2 (R03990, EC 1.3.8.7). Catalysed by acyl-CoA dehydrogenase: Halxa_2592.
6) trans-Tetradec-2-enoyl-CoA <=> (S)-3-Hydroxytetradecanoyl-CoA. Reaction R04740. No gene is listed for this step.
7) (S)-3-Hydroxytetradecanoyl-CoA <=> 3-Oxotetradecanoyl-CoA. Reaction R04739. No gene is listed for this step.
8) 3-Oxotetradecanoyl-CoA <=> Lauroyl-CoA + Acetyl-CoA. Lauroyl-CoA + Acetyl-CoA <=> CoA + 3-Oxotetradecanoyl-CoA (R03858, EC 2.3.1.16). Catalysed by acetyl-CoA acyltransferase: Halxa_1757.
9) Lauroyl-CoA => 2-trans-Dodecenoyl-CoA. Lauroyl-CoA + FAD <=> 2-trans-Dodecenoyl-CoA + FADH2 (R03857, EC 1.3.8.7). Catalysed by acyl-CoA dehydrogenase: Halxa_2592.
10) 2-trans-Dodecenoyl-CoA <=> (S)-3-Hydroxydodecanoyl-CoA. Reaction R04170. No gene is listed for this step.
11) (S)-3-Hydroxydodecanoyl-CoA <=> 3-Oxododecanoyl-CoA. Reaction R04741. No gene is listed for this step.
12) 3-Oxododecanoyl-CoA <=> Decanoyl-CoA + Acetyl-CoA. Decanoyl-CoA + Acetyl-CoA <=> CoA + 3-Oxododecanoyl-CoA (R04742, EC 2.3.1.16). Catalysed by acetyl-CoA acyltransferase: Halxa_1757.
13) Decanoyl-CoA => trans-Dec-2-enoyl-CoA. Decanoyl-CoA + FAD <=> trans-Dec-2-enoyl-CoA + FADH2 (R04754, EC 1.3.8.7). Catalysed by acyl-CoA dehydrogenase: Halxa_2592.
14) trans-Dec-2-enoyl-CoA <=> (S)-Hydroxydecanoyl-CoA. Reaction R04744. No gene is listed for this step.
15) (S)-Hydroxydecanoyl-CoA <=> 3-Oxodecanoyl-CoA. Reaction R04743. No gene is listed for this step.
16) 3-Oxodecanoyl-CoA <=> Octanoyl-CoA + Acetyl-CoA. Octanoyl-CoA + Acetyl-CoA <=> CoA + 3-Oxodecanoyl-CoA (R03778, EC 2.3.1.16). Catalysed by acetyl-CoA acyltransferase: Halxa_1757.
17) Octanoyl-CoA => trans-Oct-2-enoyl-CoA. Octanoyl-CoA + FAD <=> trans-Oct-2-enoyl-CoA + FADH2 (R03777, EC 1.3.8.7). Catalysed by acyl-CoA dehydrogenase: Halxa_2592.
18) trans-Oct-2-enoyl-CoA <=> (S)-3-Hydroxyoctanoyl-CoA. Reaction R04746. No gene is listed for this step.
19) (S)-3-Hydroxyoctanoyl-CoA <=> 3-Oxooctanoyl-CoA. Reaction R04745. No gene is listed for this step.
20) 3-Oxooctanoyl-CoA <=> Hexanoyl-CoA + Acetyl-CoA. Hexanoyl-CoA + Acetyl-CoA <=> CoA + 3-Oxooctanoyl-CoA (R04747, EC 2.3.1.16). Catalysed by acetyl-CoA acyltransferase: Halxa_1757.
21) Hexanoyl-CoA => trans-Hex-2-enoyl-CoA. Hexanoyl-CoA + FAD <=> trans-Hex-2-enoyl-CoA + FADH2 (R04751, EC 1.3.8.7). Catalysed by acyl-CoA dehydrogenase: Halxa_2592.
22) trans-Hex-2-enoyl-CoA <=> (S)-Hydroxyhexanoyl-CoA. Reaction R04749. No gene is listed for this step.
23) (S)-Hydroxyhexanoyl-CoA <=> 3-Oxohexanoyl-CoA. Reaction R04748. No gene is listed for this step.
24) 3-Oxohexanoyl-CoA <=> Butanoyl-CoA + Acetyl-CoA. Acetyl-CoA + Butanoyl-CoA <=> CoA + 3-Oxohexanoyl-CoA (R01177, EC 2.3.1.16, 2.3.1.9). Catalysed by acetyl-CoA C-acetyltransferase: Halxa_3029, Halxa_3137, Halxa_3951; acetyl-CoA acyltransferase: Halxa_1757.
25) Butanoyl-CoA => Crotonoyl-CoA. Butanoyl-CoA + FAD <=> FADH2 + Crotonoyl-CoA (R01175, EC 1.3.8.7). Catalysed by acyl-CoA dehydrogenase: Halxa_2592.
26) Crotonoyl-CoA <=> (S)-3-Hydroxybutanoyl-CoA. Reaction R03026. No gene is listed for this step.
27) (S)-3-Hydroxybutanoyl-CoA <=> Acetoacetyl-CoA. Reaction R01975. No gene is listed for this step.
28) Acetoacetyl-CoA <=> Acetyl-CoA. 2 Acetyl-CoA <=> CoA + Acetoacetyl-CoA (R00238, EC 2.3.1.16, 2.3.1.9). Catalysed by acetyl-CoA C-acetyltransferase: Halxa_3029, Halxa_3137, Halxa_3951; acetyl-CoA acyltransferase: Halxa_1757.

[Further reactions]
Hexadecanoic acid <=> Palmitoyl-CoA. ATP + Hexadecanoic acid + CoA <=> AMP + Palmitoyl-CoA + Diphosphate (R01280, EC 6.2.1.3). Catalysed by long-chain-fatty-acid---CoA ligase: Halxa_1750.
Glutaryl-CoA => Crotonoyl-CoA. Glutaryl-CoA + FAD <=> FADH2 + Crotonoyl-CoA + CO2 (R02487, EC 1.3.8.6). Catalysed by glutaryl-CoA dehydrogenase: Halxa_1879.
Aldehyde <=> Fatty acid. Aldehyde + NAD+ + H2O <=> Fatty acid + NADH + H+ (R00631, EC 1.2.1.3). Catalysed by aldehyde dehydrogenase (NAD+): Halxa_0551, Halxa_2013, Halxa_2169, Halxa_2669.

The pathway described above: Fatty acid degradation - Halopiger xanaduensis
KEGG pathway hxa00071
Class: Metabolism > Lipid metabolism

[Modules complete in this genome]
beta-Oxidation, acyl-CoA synthesis (M00086)
